Protoporphyrin-IX biosynthesis in Helicobacter pylori 26695

Class: Porphyrin-containing compound metabolism. Proteins placed by automatic annotation (unreviewed entries).

Sub-pathway: coproporphyrinogen-III from 5-aminolevulinate
Step 3 of 4: uroporphyrinogen-III synthase (EC 4.2.1.75). Genes: HP_1224 (O25822)
  hydroxymethylbilane = uroporphyrinogen III + H2O [RHEA:18965]
